# Basal transcription factors - Brassica oleracea (wild cabbage)
KEGG pathway boe03022
Organism: Brassica oleracea (wild cabbage) (Eukaryotes > Plants > Eudicots > Mustard family)
Genes are placed on KEGG's reference pathway by orthology. The organism may not use every step.
Class: Genetic Information Processing > Transcription

Genes
106298302: cyclin-dependent kinase D-2 [K02202; EC 2.7.11.22, 2.7.11.23]
106299323: cyclin-dependent kinase D-1 [K02202; EC 2.7.11.22, 2.7.11.23]
106309730: cyclin-dependent kinase D-3 [K02202; EC 2.7.11.22, 2.7.11.23]
106310652: cyclin-dependent kinase D-3 [K02202; EC 2.7.11.22, 2.7.11.23]
106292832: TATA-box-binding protein 1 [K03120]
106298316: TATA-box-binding protein 2 [K03120]
106325960: TATA-box-binding protein 1-like [K03120]
106336165: TATA-box-binding protein 2-like [K03120]
106292764: transcription initiation factor IIA large subunit-like isoform X1 [K03122]
106307442: transcription initiation factor IIA large subunit-like [K03122]
106307913: transcription initiation factor IIA large subunit-like [K03122]
106317097: transcription initiation factor IIA subunit 1 isoform X1 [K03122]
106293507: transcription initiation factor IIA subunit 2 [K03123]
106304110: transcription initiation factor IIA subunit 2-like [K03123]
106309938: transcription initiation factor IIA subunit 2-like [K03123]
106304874: transcription initiation factor IIB-2 [K03124]
106305794: transcription initiation factor IIB [K03124]
106326499: transcription initiation factor IIB-2-like [K03124]
106328759: LOW QUALITY PROTEIN: transcription initiation factor IIB-like [K03124]
106328857: transcription initiation factor IIB-1 [K03124]
106334822: LOW QUALITY PROTEIN: transcription initiation factor IIB-2 [K03124]
106339692: transcription initiation factor IIB-1-like [K03124]
106342899: transcription initiation factor IIB-1 [K03124]
106311585: transcription initiation factor TFIID subunit 1 isoform X1 [K03125; EC 2.3.1.48, 2.7.11.1]
106315304: transcription initiation factor TFIID subunit 1 [K03125; EC 2.3.1.48, 2.7.11.1]
106292492: transcription initiation factor TFIID subunit 12 [K03126]
106295548: transcription initiation factor TFIID subunit 12b [K03126]
106311935: transcription initiation factor TFIID subunit 12b-like isoform X1 [K03126]
106292836: transcription initiation factor TFIID subunit 13 [K03127]
106310079: transcription initiation factor TFIID subunit 13 [K03127]
106300200: transcription initiation factor TFIID subunit 2 isoform X1 [K03128]
106301993: transcription initiation factor TFIID subunit 4-like isoform X1 [K03129]
106306728: transcription initiation factor TFIID subunit 4b-like [K03129]
106327429: transcription initiation factor TFIID subunit 4b-like isoform X1 [K03129]
106313145: transcription initiation factor TFIID subunit 5 [K03130]
106322616: transcription initiation factor TFIID subunit 5-like [K03130]
106295233: transcription initiation factor TFIID subunit 6 [K03131]
106312369: transcription initiation factor TFIID subunit 6-like [K03131]
106298545: transcription initiation factor TFIID subunit 7 [K03132]
106298740: transcription initiation factor TFIID subunit 7-like [K03132]
106297381: LOW QUALITY PROTEIN: transcription initiation factor TFIID subunit 9 [K03133]
106300383: transcription initiation factor TFIID subunit 9-like [K03133]
106331655: transcription initiation factor TFIID subunit 9 [K03133]
106317215: transcription initiation factor TFIID subunit 10 [K03134]
106301144: transcription initiation factor TFIID subunit 11-like [K03135]
106343632: transcription initiation factor TFIID subunit 11 [K03135]
106295046: transcription initiation factor IIE subunit alpha isoform X1 [K03136]
106318363: uncharacterized protein LOC106318363 [K03136]
106301634: transcription initiation factor IIE subunit beta [K03137]
106327855: transcription initiation factor IIE subunit beta-like [K03137]
106315967: transcription initiation factor IIF subunit alpha [K03138]
106330068: transcription initiation factor IIF subunit alpha-like [K03138]
106298292: general transcription factor IIF subunit 2-like [K03139; EC 5.6.2.-]
106303269: glutathione S-transferase T3-like [K03139; EC 5.6.2.-]
106311025: transcription initiation factor IIF subunit beta-like [K03139; EC 5.6.2.-]
106324797: transcription initiation factor IIF subunit beta-like [K03139; EC 5.6.2.-]
106344469: transcription initiation factor IIF subunit beta-like [K03139; EC 5.6.2.-]
106320080: probable RNA polymerase II transcription factor B subunit 1-1 [K03141]
106307591: general transcription factor IIH subunit 2 [K03142]
106292700: general transcription factor IIH subunit 3 [K03143]
106325608: general transcription factor IIH subunit 4 [K03144]
106303199: cyclin-H1-1-like [K06634]
106315596: cyclin-H1-1 [K06634]
106324772: cyclin-H1-1 isoform X1 [K06634]
106303439: uncharacterized protein LOC106303439 [K10842]
106331990: CDK-activating kinase assembly factor MAT1-like [K10842]
106342010: DNA repair helicase XPB1 [K10843; EC 5.6.2.4]
106312075: DNA repair helicase UVH6 [K10844; EC 5.6.2.3]
106293750: general transcription factor IIH subunit 5 [K10845]
106310311: uncharacterized protein LOC106310311 [K10845]
106293203: transcription initiation factor TFIID subunit 8 [K14649]
106294949: uncharacterized protein LOC106294949 [K14649]
106318245: transcription initiation factor TFIID subunit 8-like [K14649]
106327107: transcription initiation factor TFIID subunit 8 [K14649]
106334717: uncharacterized protein LOC106334717 [K14649]
106342210: transcription initiation factor TFIID subunit 8 [K14649]
